Protein translocation > chloroplast > inner envelope TIC translocation system > TIC-20 complex > component Tic20-I/IV
Hordeum vulgare, MapMan bin assignment (PLAZA 5.0)

Identifier: 23.1.3.1.1
Parent bin: Protein translocation > chloroplast > inner envelope TIC translocation system > TIC-20 complex

Genes assigned to this bin (2):
- Horvu_MOREX_6H01G335900
- Horvu_MOREX_2H01G261100
